MapMan bin: Vesicle trafficking > endocytic trafficking > ESCRT-mediated sorting > ESCRT-I complex
Species: Hordeum vulgare
Database: MapMan bin assignment (PLAZA 5.0)
Identifier: 22.4.1.1
Parent bin: Vesicle trafficking > endocytic trafficking > ESCRT-mediated sorting
Child terms with annotated genes: Vesicle trafficking > endocytic trafficking > ESCRT-mediated sorting > ESCRT-I complex > component VPS23 (1); Vesicle trafficking > endocytic trafficking > ESCRT-mediated sorting > ESCRT-I complex > component VPS28 (1); Vesicle trafficking > endocytic trafficking > ESCRT-mediated sorting > ESCRT-I complex > component VPS37 (2); Vesicle trafficking > endocytic trafficking > ESCRT-mediated sorting > ESCRT-I complex > auxiliary VPS23-interacting component SH3P2 (2)

Vesicle trafficking > endocytic trafficking > ESCRT-mediated sorting > ESCRT-I complex > component VPS23 (1):
- Horvu_MOREX_5H01G523900

Vesicle trafficking > endocytic trafficking > ESCRT-mediated sorting > ESCRT-I complex > component VPS28 (1):
Horvu_MOREX_3H01G464700

Vesicle trafficking > endocytic trafficking > ESCRT-mediated sorting > ESCRT-I complex > component VPS37 (2):
Horvu_MOREX_4H01G454900 Horvu_MOREX_4H01G308400

Vesicle trafficking > endocytic trafficking > ESCRT-mediated sorting > ESCRT-I complex > auxiliary VPS23-interacting component SH3P2 (2):
- Horvu_MOREX_1H01G297200
- Horvu_MOREX_2H01G563900
